Mycolic acid biosynthesis in Streptomyces albireticuli

Class: Lipid metabolism. Proteins placed by automatic annotation (unreviewed entries).

Member: enoyl-[acyl-carrier-protein] reductase (NADH) (EC 1.3.1.9). Genes: CK936_01630 (A0A2A2DDR4)
  a 2,3-saturated acyl-[ACP] + NAD(+) = a (2E)-enoyl-[ACP] + NADH + H(+) [RHEA:10240]
